One carbon pool by folate - Polymorphum gilvum
KEGG pathway pgv00670
Organism: Polymorphum gilvum (Prokaryotes > Bacteria > Alphaproteobacteria > Polymorphum)
Projected from a reference pathway through KEGG orthologs, so not all of it need apply to this organism.
Class: Metabolism > Metabolism of cofactors and vitamins

C1-unit interconversion, prokaryotes (module M00140, complete in this genome)
1. Tetrahydrofolate <=> 5,10-Methylenetetrahydrofolate. 5,10-Methylenetetrahydrofolate + Glycine + H2O <=> Tetrahydrofolate + L-Serine (R00945, EC 2.1.2.1). Catalysed by glycine hydroxymethyltransferase: glyA-3 (SL003B_0170), glyA (SL003B_1916).
2. 5,10-Methylenetetrahydrofolate <=> 5,10-Methenyltetrahydrofolate. 5,10-Methylenetetrahydrofolate + NADP+ <=> 5,10-Methenyltetrahydrofolate + NADPH (R01220, EC 1.5.1.5). Catalysed by methylenetetrahydrofolate dehydrogenase (NADP+) / methenyltetrahydrofolate cyclohydrolase: SL003B_2794.
3. 5,10-Methenyltetrahydrofolate <=> 10-Formyltetrahydrofolate. 5,10-Methenyltetrahydrofolate + H2O <=> 10-Formyltetrahydrofolate + H+ (R01655, EC 3.5.4.9). Catalysed by methylenetetrahydrofolate dehydrogenase (NADP+) / methenyltetrahydrofolate cyclohydrolase: SL003B_2794.
4. 10-Formyltetrahydrofolate <=> Tetrahydrofolate. Tetrahydrofolate + Formate + ATP <=> ADP + Orthophosphate + 10-Formyltetrahydrofolate (R00943, EC 6.3.4.3). Catalysed by formate--tetrahydrofolate ligase: SL003B_2772.

Betaine biosynthesis, choline => betaine (module M00555, complete in this genome)
1. Choline => Betaine aldehyde. Choline + Acceptor <=> Betaine aldehyde + Reduced acceptor (R01025, EC 1.1.99.1). Catalysed by choline dehydrogenase: SL003B_3570.
2. Betaine aldehyde => Betaine. Betaine aldehyde + NAD+ + H2O <=> Betaine + NADH + 2 H+ (R02565, EC 1.2.1.8). Catalysed by betaine-aldehyde dehydrogenase: betB (SL003B_1116), SL003B_3571. Alternatively: Betaine aldehyde + NADP+ + H2O <=> Betaine + NADPH + 2 H+ (R02566, EC 1.2.1.8). Catalysed by betaine-aldehyde dehydrogenase: betB, SL003B_3571.

Methionine degradation (module M00035, partly present)
1. L-Methionine => S-Adenosyl-L-methionine. Orthophosphate + Diphosphate + S-Adenosyl-L-methionine <=> ATP + L-Methionine + H2O (R00177, EC 2.5.1.6). Catalysed by S-adenosylmethionine synthetase: SL003B_0998, SL003B_4308.
2. S-Adenosyl-L-methionine => S-Adenosyl-L-homocysteine. S-Adenosyl-L-methionine + DNA cytosine <=> S-Adenosyl-L-homocysteine + 5-Methylcytosine in DNA (R04858, EC 2.1.1.37). Catalysed by DNA (cytosine-5)-methyltransferase 1: SL003B_1715, SL003B_2596, SL003B_4122.
3. S-Adenosyl-L-homocysteine => L-Homocysteine. S-Adenosyl-L-homocysteine + H2O <=> Adenosine + L-Homocysteine (R00192, EC 3.13.2.1). Catalysed by adenosylhomocysteinase: SL003B_4201.
4. L-Serine + L-Homocysteine => L-Cystathionine. Reaction R01290. No gene is listed for this step.

Further reactions
  N,N-Dimethylglycine => Sarcosine. N,N-Dimethylglycine + Tetrahydrofolate + Electron-transferring flavoprotein <=> Sarcosine + 5,10-Methylenetetrahydrofolate + Reduced electron-transferring flavoprotein (R01565, EC 1.5.8.4). Catalysed by dimethylglycine dehydrogenase: SL003B_2784.
  5-Methyltetrahydrofolate <=> Tetrahydrofolate. 5-Methyltetrahydrofolate + L-Homocysteine <=> Tetrahydrofolate + L-Methionine (R00946, EC 2.1.1.13). Catalysed by 5-methyltetrahydrofolate--homocysteine methyltransferase: SL003B_1307, SL003B_2777.
  Tetrahydrofolate <=> 5,10-Methylenetetrahydrofolate. [Protein]-S8-aminomethyldihydrolipoyllysine + Tetrahydrofolate <=> Dihydrolipoylprotein + 5,10-Methylenetetrahydrofolate + Ammonia (R04125, EC 2.1.2.10). Catalysed by glycine cleavage system T protein (aminomethyltransferase): SL003B_3379.
  5,10-Methylenetetrahydrofolate <=> Dihydrofolate. dUMP + 5,10-Methylenetetrahydrofolate <=> Dihydrofolate + dTMP (R02101, EC 2.1.1.45). Catalysed by thymidylate synthase: thyA (SL003B_1370).
  Dihydrofolate <=> Tetrahydrofolate. Tetrahydrofolate + NAD+ <=> Dihydrofolate + NADH + H+ (R00936, EC 1.5.1.3). Catalysed by dihydrofolate reductase: SL003B_1377.
  Dihydrofolate <=> Tetrahydrofolate. Tetrahydrofolate + NADP+ <=> Dihydrofolate + NADPH + H+ (R00939, EC 1.5.1.3). Catalysed by dihydrofolate reductase: SL003B_1377.
  5,10-Methylenetetrahydrofolate => 5-Methyltetrahydrofolate. 5-Methyltetrahydrofolate + NAD+ <=> 5,10-Methylenetetrahydrofolate + NADH + H+ (R07168, EC 1.5.1.54). Catalysed by methylenetetrahydrofolate reductase (NADH): SL003B_1306, SL003B_2671, metF (SL003B_2776).
  5,10-Methenyltetrahydrofolate => Folinic acid. Folinic acid <=> 5,10-Methenyltetrahydrofolate + H2O (R02300, EC 2.1.2.10). Catalysed by glycine cleavage system T protein (aminomethyltransferase): SL003B_3379.
  Folinic acid => 5,10-Methenyltetrahydrofolate. ATP + Folinic acid + H+ <=> ADP + Orthophosphate + 5,10-Methenyltetrahydrofolate (R02301, EC 6.3.3.2). Catalysed by 5-formyltetrahydrofolate cyclo-ligase: SL003B_0912, SL003B_1960, SL003B_4141.
  5,10-Methenyltetrahydrofolate => Tetrahydrofolate. 5'-Phosphoribosylglycinamide + 5,10-Methenyltetrahydrofolate + H2O <=> 5'-Phosphoribosyl-N-formylglycinamide + Tetrahydrofolate (R04326, EC 2.1.2.2). Catalysed by phosphoribosylglycinamide formyltransferase 1: purN (SL003B_2384).
  10-Formyltetrahydrofolate => Tetrahydrofolate. 10-Formyltetrahydrofolate + H2O <=> Formate + Tetrahydrofolate (R00944, EC 3.5.1.10). Catalysed by formyltetrahydrofolate deformylase: SL003B_0590.
  10-Formyltetrahydrofolate <=> Tetrahydrofolate. 10-Formyltetrahydrofolate + 5'-Phosphoribosylglycinamide <=> Tetrahydrofolate + 5'-Phosphoribosyl-N-formylglycinamide (R04325, EC 2.1.2.2). Catalysed by phosphoribosylglycinamide formyltransferase 1: purN.
  10-Formyltetrahydrofolate <=> Tetrahydrofolate. 10-Formyltetrahydrofolate + 1-(5'-Phosphoribosyl)-5-amino-4-imidazolecarboxamide <=> Tetrahydrofolate + 1-(5'-Phosphoribosyl)-5-formamido-4-imidazolecarboxamide (R04560, EC 2.1.2.3). Catalysed by phosphoribosylaminoimidazolecarboxamide formyltransferase / IMP cyclohydrolase: purH (SL003B_0148).
  Folate => Tetrahydrofolate. Tetrahydrofolate + 2 NAD+ <=> Folate + 2 NADH + 2 H+ (R00937, EC 1.5.1.3). Catalysed by dihydrofolate reductase: SL003B_1377.
  Folate => Tetrahydrofolate. Tetrahydrofolate + 2 NADP+ <=> Folate + 2 NADPH + 2 H+ (R00940, EC 1.5.1.3). Catalysed by dihydrofolate reductase: SL003B_1377.
  Folate <=> Dihydrofolate. Dihydrofolate + NAD+ <=> Folate + NADH + H+ (R02235, EC 1.5.1.3). Catalysed by dihydrofolate reductase: SL003B_1377.
  Folate <=> Dihydrofolate. Dihydrofolate + NADP+ <=> Folate + NADPH + H+ (R02236, EC 1.5.1.3). Catalysed by dihydrofolate reductase: SL003B_1377.

Other genes on the map
  SL003B_2318: Dihydrolipoyl dehydrogenase [K00382; EC 1.8.1.4]
  SL003B_3375: Glycine dehydrogenase subunit 2 [K00283; EC 1.4.4.2]
  SL003B_3376: Glycine dehydrogenase subunit 1 [K00282; EC 1.4.4.2]
  gcvH (SL003B_3378): glycine decarboxylase complex H [K02437]
  SL003B_4229: Dihydrolipoamide dehydrogenase protein [K00382; EC 1.8.1.4]

Compounds on the reference map, across all species
ATP; S-Adenosyl-L-methionine; S-Adenosyl-L-homocysteine; Glycine; L-Serine; L-Methionine; L-Cysteine; Tetrahydrofolate; Choline; 5,10-Methylenetetrahydrofolate; L-Homocysteine; Adenosine; Sarcosine; 10-Formyltetrahydrofolate; dTMP; dUMP; Dihydrofolate; 5-Methyltetrahydrofolate; 5,10-Methenyltetrahydrofolate; Folate; Betaine aldehyde; 5-Formiminotetrahydrofolate; Betaine; N,N-Dimethylglycine; L-Cystathionine; Folinic acid

Modules complete in this genome
  C1-unit interconversion, prokaryotes (M00140)
  Betaine biosynthesis, choline => betaine (M00555)
  Glycine cleavage system (M00621)

Related pathways
  Glycine, serine and threonine metabolism; Cysteine and methionine metabolism; Folate biosynthesis
